A KEGG organism pathway
Organism: Aggregatibacter aphrophilus W10433 (Prokaryotes > Bacteria > other Gammaproteobacteria > Aggregatibacter)
The steps and any description are KEGG's general ones. This genome's genes are matched to them by orthology.

[Reaction sequence 1]
Step 1: L-Glutamate => L-Glutamyl-tRNA(Glu). tRNA(Glu) + L-Glutamate + ATP <=> L-Glutamyl-tRNA(Glu) + Diphosphate + AMP (R05578, EC 6.1.1.17). Catalysed by glutamyl-tRNA synthetase: ADJ80_04930.
Step 2: L-Glutamyl-tRNA(Glu) => (S)-4-Amino-5-oxopentanoate. L-Glutamyl-tRNA(Glu) + NADPH + H+ <=> (S)-4-Amino-5-oxopentanoate + tRNA(Glu) + NADP+ (R04109, EC 1.2.1.70). Catalysed by glutamyl-tRNA reductase: hemA (ADJ80_06610).
Step 3: (S)-4-Amino-5-oxopentanoate => 5-Aminolevulinate. 5-Aminolevulinate <=> (S)-4-Amino-5-oxopentanoate (R02272, EC 5.4.3.8). Catalysed by glutamate-1-semialdehyde 2,1-aminomutase: ADJ80_07185.
Step 4: 5-Aminolevulinate => Porphobilinogen. 2 5-Aminolevulinate <=> Porphobilinogen + 2 H2O (R00036, EC 4.2.1.24). Catalysed by porphobilinogen synthase: ADJ80_02980.
Step 5: Porphobilinogen => Hydroxymethylbilane. 4 Porphobilinogen + H2O <=> Hydroxymethylbilane + 4 Ammonia (R00084, EC 2.5.1.61). Catalysed by hydroxymethylbilane synthase: ADJ80_00710.
Step 6: Hydroxymethylbilane => Uroporphyrinogen III. Hydroxymethylbilane <=> Uroporphyrinogen III + H2O (R03165, EC 4.2.1.75). Catalysed by uroporphyrinogen-III synthase: ADJ80_00705.
Step 7: Uroporphyrinogen III => Coproporphyrinogen III. Uroporphyrinogen III <=> Coproporphyrinogen III + 4 CO2 (R03197, EC 4.1.1.37). Catalysed by uroporphyrinogen decarboxylase: hemE (ADJ80_01800).
Step 8: Coproporphyrinogen III => Protoporphyrinogen IX. Coproporphyrinogen III + 2 S-Adenosyl-L-methionine <=> Protoporphyrinogen IX + 2 CO2 + 2 L-Methionine + 2 5'-Deoxyadenosine (R06895, EC 1.3.98.3). Catalysed by oxygen-independent coproporphyrinogen III oxidase: ADJ80_04985.
Step 9: Protoporphyrinogen IX => Protoporphyrin. Protoporphyrinogen IX + 3 Quinone <=> Protoporphyrin + 3 Hydroquinone (R09489, EC 1.3.5.3). Catalysed by menaquinone-dependent protoporphyrinogen oxidase: ADJ80_01495.
Step 10: Protoporphyrin => Heme. Protoporphyrin + Fe2+ <=> Heme + 2 H+ (R00310, EC 4.98.1.1). Catalysed by protoporphyrin/coproporphyrin ferrochelatase: hemH (ADJ80_07025).

[Reaction sequence 2]
Step 1: L-Glutamyl-tRNA(Glu) => (S)-4-Amino-5-oxopentanoate. Reaction R04109 (hemA), as in step 2 of reaction sequence 1.
Step 2: (S)-4-Amino-5-oxopentanoate => 5-Aminolevulinate. Reaction R02272 (ADJ80_07185), as in step 3 of reaction sequence 1.
Step 3: 5-Aminolevulinate => Porphobilinogen. Reaction R00036 (ADJ80_02980), as in step 4 of reaction sequence 1.
Step 4: Porphobilinogen => Hydroxymethylbilane. Reaction R00084 (ADJ80_00710), as in step 5 of reaction sequence 1.
Step 5: Hydroxymethylbilane => Uroporphyrinogen III. Reaction R03165 (ADJ80_00705), as in step 6 of reaction sequence 1.
Step 6: Uroporphyrinogen III => Precorrin 2. 2 S-Adenosyl-L-methionine + Uroporphyrinogen III <=> 2 S-Adenosyl-L-homocysteine + Precorrin 2 (R03194, EC 2.1.1.107). Catalysed by uroporphyrin-III C-methyltransferase / precorrin-2 dehydrogenase / sirohydrochlorin ferrochelatase: ADJ80_06125; uroporphyrin-III C-methyltransferase: ADJ80_00700.
Step 7: Precorrin 2 => Sirohydrochlorin. Precorrin 2 + NAD+ <=> Sirohydrochlorin + NADH + H+ (R03947, EC 1.3.1.76). Catalysed by uroporphyrin-III C-methyltransferase / precorrin-2 dehydrogenase / sirohydrochlorin ferrochelatase: ADJ80_06125.
Step 8: Sirohydrochlorin => Siroheme. Siroheme + 2 H+ <=> Fe2+ + Sirohydrochlorin (R02864, EC 4.99.1.4). Catalysed by uroporphyrin-III C-methyltransferase / precorrin-2 dehydrogenase / sirohydrochlorin ferrochelatase: ADJ80_06125.

[Further reactions]
- Coproporphyrin III => Fe-coproporphyrin III. Fe-coproporphyrin III + 2 H+ <=> Coproporphyrin III + Fe2+ (R11329, EC 4.99.1.9). Catalysed by protoporphyrin/coproporphyrin ferrochelatase: hemH.
- Uroporphyrinogen I => Coproporphyrinogen I. Uroporphyrinogen I <=> Coproporphyrinogen I + 4 CO2 (R04972, EC 4.1.1.37). Catalysed by uroporphyrinogen decarboxylase: hemE.

The pathway described above: Porphyrin metabolism - Aggregatibacter aphrophilus W10433
KEGG pathway aaz00860
Class: Metabolism > Metabolism of cofactors and vitamins

[Modules complete in this genome]
- Heme biosynthesis, plants and bacteria, glutamate => heme (M00121)
- Siroheme biosynthesis, glutamyl-tRNA => siroheme (M00846)
